Polypeptide chain elongation in Paraburkholderia megapolitana

Class: Protein biosynthesis. Proteins placed by automatic annotation (unreviewed entries).

Other members. Genes: efp (SAMN05192543_103714, A0A1I3JHZ4)
